Organism: Streptomyces jumonjinensis. Proteins placed by automatic annotation (unreviewed entries).

Member: trehalose-phosphatase (EC 3.1.3.12). Genes: otsB (FF041_30530, A0A646KPU8)
  alpha,alpha-trehalose 6-phosphate + H2O = alpha,alpha-trehalose + phosphate [RHEA:23420]
Other members. Genes: treZ (FF041_19685, A0A646KJB6)

Pathway: trehalose biosynthesis (glycan biosynthesis) in Streptomyces jumonjinensis.
